Organism: Enterocloster clostridioformis. Proteins placed by automatic annotation (unreviewed entries).

Sub-pathway: L-histidine from 5-phospho-alpha-D-ribose 1-diphosphate
Step 1 of 9: ATP phosphoribosyltransferase (EC 2.4.2.17). Genes: hisG (NCTC11224_03999, A0A174IPB5)
  1-(5-phospho-beta-D-ribosyl)-ATP + diphosphate = 5-phospho-alpha-D-ribose 1-diphosphate + ATP [RHEA:18473]
Step 3 of 9: phosphoribosyl-AMP cyclohydrolase (EC 3.5.4.19); phosphoribosyl-ATP diphosphatase (EC 3.6.1.31). Genes: hisE (NCTC11224_03994, A0A174ISJ2)
  1-(5-phospho-beta-D-ribosyl)-5'-AMP + H2O = 1-(5-phospho-beta-D-ribosyl)-5-[(5-phospho-beta-D-ribosylamino)methylideneamino]imidazole-4-carboxamide [RHEA:20049]
  1-(5-phospho-beta-D-ribosyl)-ATP + H2O = 1-(5-phospho-beta-D-ribosyl)-5'-AMP + diphosphate + H(+) [RHEA:22828]
Step 4 of 9: 1-(5-phosphoribosyl)-5-[(5-phosphoribosylamino)methylideneamino]imidazole-4-carboxamide isomerase (EC 5.3.1.16). Genes: hisA (NCTC11224_03995, A0A174IWL5)
  1-(5-phospho-beta-D-ribosyl)-5-[(5-phospho-beta-D-ribosylamino)methylideneamino]imidazole-4-carboxamide = 5-[(5-phospho-1-deoxy-D-ribulos-1-ylimino)methylamino]-1-(5-phospho-beta-D-ribosyl)imidazole-4-carboxamide [RHEA:15469]
Step 5 of 9: imidazole glycerol-phosphate synthase (EC 4.3.2.10). Genes: hisF (NCTC11224_03231, A0A2X2WKC8)
  5-[(5-phospho-1-deoxy-D-ribulos-1-ylimino)methylamino]-1-(5-phospho-beta-D-ribosyl)imidazole-4-carboxamide + L-glutamine = D-erythro-1-(imidazol-4-yl)glycerol 3-phosphate + 5-amino-1-(5-phospho-beta-D-ribosyl)imidazole-4-carboxamide + L-glutamate + H(+) [RHEA:24793]
Step 5 of 9: imidazole glycerol-phosphate synthase (EC 4.3.2.10); glutaminase (EC 3.5.1.2). Genes: hisH1 (NCTC11224_03230, A0A227LME1)
  5-[(5-phospho-1-deoxy-D-ribulos-1-ylimino)methylamino]-1-(5-phospho-beta-D-ribosyl)imidazole-4-carboxamide + L-glutamine = D-erythro-1-(imidazol-4-yl)glycerol 3-phosphate + 5-amino-1-(5-phospho-beta-D-ribosyl)imidazole-4-carboxamide + L-glutamate + H(+) [RHEA:24793]
  L-glutamine + H2O = L-glutamate + NH4(+) [RHEA:15889]
Step 6 of 9: imidazoleglycerol-phosphate dehydratase (EC 4.2.1.19). Genes: hisB (NCTC11224_03997, A0A174IWE0)
  D-erythro-1-(imidazol-4-yl)glycerol 3-phosphate = 3-(imidazol-4-yl)-2-oxopropyl phosphate + H2O [RHEA:11040]
Step 7 of 9: histidinol-phosphate transaminase (EC 2.6.1.9). Genes: hisC (NCTC11224_05250, A0A174GSK6)
  L-histidinol phosphate + 2-oxoglutarate = 3-(imidazol-4-yl)-2-oxopropyl phosphate + L-glutamate [RHEA:23744]
Step 8 of 9: histidinol-phosphatase (EC 3.1.3.15). Genes: hisK (NCTC11224_02226, A0A174BQA4)
  L-histidinol phosphate + H2O = L-histidinol + phosphate [RHEA:14465]
Step 9 of 9: histidinol dehydrogenase (EC 1.1.1.23). Genes: hisD (NCTC11224_03998, A0A174IW84)
  L-histidinol + 2 NAD(+) + H2O = L-histidine + 2 NADH + 3 H(+) [RHEA:20641]

Not placed at a step:
Other members. Genes: hisZ (NCTC11224_04000, A0A2X2UEQ4)

Pathway: L-histidine biosynthesis (amino-acid biosynthesis) in Enterocloster clostridioformis.
